(S)-allantoin degradation in Nyssa sinensis

Class: Nitrogen metabolism. Proteins placed by automatic annotation (unreviewed entries).

Sub-pathway: allantoate from (S)-allantoin
Step 1 of 1: allantoinase (EC 3.5.2.5). Genes: F0562_018500 (A0A5J4ZA15)
  (S)-allantoin + H2O = allantoate + H(+) [RHEA:17029]
